Organism: Mastigocoleus testarum BC008. Proteins placed by automatic annotation (unreviewed entries).

Sub-pathway: IMP from 5-formamido-1-(5-phospho-D-ribosyl)imidazole-4-carboxamide
Step 1 of 1: IMP cyclohydrolase (EC 3.5.4.10); phosphoribosylaminoimidazolecarboxamide formyltransferase (EC 2.1.2.3). Genes: purH (BC008_31235, A0A0V7ZTM5)
  IMP + H2O = 5-formamido-1-(5-phospho-D-ribosyl)imidazole-4-carboxamide [RHEA:18445]
  (6R)-10-formyltetrahydrofolate + 5-amino-1-(5-phospho-beta-D-ribosyl)imidazole-4-carboxamide = 5-formamido-1-(5-phospho-D-ribosyl)imidazole-4-carboxamide + (6S)-5,6,7,8-tetrahydrofolate [RHEA:22192]

Sub-pathway: N(1)-(5-phospho-D-ribosyl)glycinamide from 5-phospho-alpha-D-ribose 1-diphosphate
Step 1 of 2: amidophosphoribosyltransferase (EC 2.4.2.14). Genes: purF (BC008_20705, A0A0V7ZL48)
  5-phospho-beta-D-ribosylamine + L-glutamate + diphosphate = 5-phospho-alpha-D-ribose 1-diphosphate + L-glutamine + H2O [RHEA:14905]
Step 2 of 2: phosphoribosylamine--glycine ligase (EC 6.3.4.13). Genes: purD (BC008_14175, A0A0V7ZGM8)
  5-phospho-beta-D-ribosylamine + glycine + ATP = N(1)-(5-phospho-beta-D-ribosyl)glycinamide + ADP + phosphate + H(+) [RHEA:17453]

Sub-pathway: N(2)-formyl-N(1)-(5-phospho-D-ribosyl)glycinamide from N(1)-(5-phospho-D-ribosyl)glycinamide (10-formyl THF route)
Step 1 of 1: phosphoribosylglycinamide formyltransferase 1 (EC 2.1.2.2). Genes: purN (BC008_38380, A0A0V7ZDS5)
  N(1)-(5-phospho-beta-D-ribosyl)glycinamide + (6R)-10-formyltetrahydrofolate = N(2)-formyl-N(1)-(5-phospho-beta-D-ribosyl)glycinamide + (6S)-5,6,7,8-tetrahydrofolate + H(+) [RHEA:15053]

Sub-pathway: 5-amino-1-(5-phospho-D-ribosyl)imidazole from N(2)-formyl-N(1)-(5-phospho-D-ribosyl)glycinamide
Step 1 of 2: phosphoribosylformylglycinamidine synthase (EC 6.3.5.3). Genes: purS (BC008_18490, A0A0V7ZCE4), purL (BC008_20700, A0A0V7ZKP8)
  N(2)-formyl-N(1)-(5-phospho-beta-D-ribosyl)glycinamide + L-glutamine + ATP + H2O = 2-formamido-N(1)-(5-O-phospho-beta-D-ribosyl)acetamidine + L-glutamate + ADP + phosphate + H(+) [RHEA:17129]
Step 1 of 2: phosphoribosylformylglycinamidine synthase (EC 6.3.5.3); glutaminase (EC 3.5.1.2). Genes: purQ (BC008_18485, A0A0V7ZCC9)
  N(2)-formyl-N(1)-(5-phospho-beta-D-ribosyl)glycinamide + L-glutamine + ATP + H2O = 2-formamido-N(1)-(5-O-phospho-beta-D-ribosyl)acetamidine + L-glutamate + ADP + phosphate + H(+) [RHEA:17129]
  L-glutamine + H2O = L-glutamate + NH4(+) [RHEA:15889]
Step 2 of 2: phosphoribosylformylglycinamidine cyclo-ligase (EC 6.3.3.1). Genes: purM (BC008_16850, A0A0V7ZJ89)
  2-formamido-N(1)-(5-O-phospho-beta-D-ribosyl)acetamidine + ATP = 5-amino-1-(5-phospho-beta-D-ribosyl)imidazole + ADP + phosphate + H(+) [RHEA:23032]

Sub-pathway: 5-amino-1-(5-phospho-D-ribosyl)imidazole-4-carboxylate from 5-amino-1-(5-phospho-D-ribosyl)imidazole (N5-CAIR route)
Step 1 of 2: 5-(carboxyamino)imidazole ribonucleotide synthase (EC 6.3.4.18). Genes: purK (BC008_44655, A0A0V8A105)
  5-amino-1-(5-phospho-beta-D-ribosyl)imidazole + hydrogencarbonate + ATP = 5-carboxyamino-1-(5-phospho-D-ribosyl)imidazole + ADP + phosphate + 2 H(+) [RHEA:19317]
Step 2 of 2: 5-(carboxyamino)imidazole ribonucleotide mutase (EC 5.4.99.18). Genes: purE (BC008_07520, A0A0V7ZBM0)
  5-carboxyamino-1-(5-phospho-D-ribosyl)imidazole + H(+) = 5-amino-1-(5-phospho-D-ribosyl)imidazole-4-carboxylate [RHEA:13193]

Sub-pathway: 5-amino-1-(5-phospho-D-ribosyl)imidazole-4-carboxamide from 5-amino-1-(5-phospho-D-ribosyl)imidazole-4-carboxylate
Step 1 of 2: phosphoribosylaminoimidazolesuccinocarboxamide synthase (EC 6.3.2.6). Genes: purC (BC008_06935, A0A0V7ZB77)
  5-amino-1-(5-phospho-D-ribosyl)imidazole-4-carboxylate + L-aspartate + ATP = (2S)-2-[5-amino-1-(5-phospho-beta-D-ribosyl)imidazole-4-carboxamido]succinate + ADP + phosphate + 2 H(+) [RHEA:22628]
Step 2 of 2: adenylosuccinate lyase (EC 4.3.2.2). Genes: BC008_20810 (A0A0V7ZL55)
  N(6)-(1,2-dicarboxyethyl)-AMP = fumarate + AMP [RHEA:16853]
  (2S)-2-[5-amino-1-(5-phospho-beta-D-ribosyl)imidazole-4-carboxamido]succinate = 5-amino-1-(5-phospho-beta-D-ribosyl)imidazole-4-carboxamide + fumarate [RHEA:23920]

Sub-pathway: formate from 10-formyl-5,6,7,8-tetrahydrofolate
Step 1 of 1: formyltetrahydrofolate deformylase (EC 3.5.1.10). Genes: purU (BC008_41865, A0A0V7ZMB6)
  (6R)-10-formyltetrahydrofolate + H2O = (6S)-5,6,7,8-tetrahydrofolate + formate + H(+) [RHEA:19833]

Pathway: IMP biosynthesis via de novo pathway (purine metabolism) in Mastigocoleus testarum BC008.
